KBase model GCF_001708485.1: Transport, Vacuolar
Organism: Pseudomonas lurida
3 reactions and 6 genes.
The model file names no subsystems; reactions are grouped by the subsystem or pathway that their identifiers have in BiGG, VMH, KEGG or MetaCyc, so a group may be only a fragment of its pathway.

reaction | equation | compartment | EC | gene rule | PMID
H2Ot5 | H2O [cytosol] → H2O [extracellular space] | several | - | - | -
GLUt2 | L-Glutamate [extracellular space] + H+ [extracellular space] ⇌ L-Glutamate [cytosol] + H+ [cytosol] | several | - | A7318_RS27875 | -
L-lysine transport out via proton antiport reversible | L-Lysine [cytosol] + H+ [extracellular space] ⇌ L-Lysine [extracellular space] + H+ [cytosol] | several | - | A7318_RS12840 and A7318_RS12390 and A7318_RS21170 and A7318_RS14860 and A7318_RS10940 | -